Pathway: Homologous recombination - Corynebacterium poyangense
KEGG pathway cpoy03440
Organism: Corynebacterium poyangense (Prokaryotes > Bacteria > Actinomycetota > Corynebacterium)
Projected from a reference pathway through KEGG orthologs, so not all of it need apply to this organism.
Class: Genetic Information Processing > Replication and repair

[Genes]
- ssb (GP475_11995): single-stranded DNA-binding protein [K03111]
- recF (GP475_00015): DNA replication/repair protein RecF [K03629]
- recO (GP475_08310): DNA repair protein RecO [K03584]
- recR (GP475_01315): recombination protein RecR [K06187]
- recA (GP475_07000): recombinase RecA [K03553]
- ruvA (GP475_06515): Holliday junction branch migration protein RuvA [K03550]
- ruvB (GP475_06510): Holliday junction branch migration DNA helicase RuvB [K03551; EC 5.6.2.4]
- ruvC (GP475_06520): crossover junction endodeoxyribonuclease RuvC [K01159; EC 3.1.21.10]
- GP475_05350: DEAD/DEAH box helicase [K03655; EC 5.6.2.4]
- dnaE (GP475_07735): DNA polymerase III subunit alpha [K02337; EC 2.7.7.7]
- GP475_05035: 3'-5' exonuclease [K02337; EC 2.7.7.7]
- GP475_00010: DNA polymerase III subunit beta [K02338; EC 2.7.7.7]
- GP475_01300: DNA polymerase III subunits gamma/tau [K02343; EC 2.7.7.7]
- holA (GP475_09020): DNA polymerase III subunit delta [K02340; EC 2.7.7.7]
- GP475_01580: DNA polymerase III subunit delta' [K02341; EC 2.7.7.7]
- GP475_07680: DNA polymerase III subunit epsilon [K02342; EC 2.7.7.7]
- GP475_00475: 3'-5' exonuclease [K02342; EC 2.7.7.7]
- GP475_01330: DNA polymerase III subunit epsilon [K02342; EC 2.7.7.7]
- GP475_05200: 3'-5' exonuclease [K02342; EC 2.7.7.7]
- GP475_06290: primosomal protein N' [K04066; EC 5.6.2.4]
